MapMan bin: Amino acid metabolism > shikimate group amino acid biosynthesis > tryptophan biosynthesis
Species: Solanum tuberosum
Database: MapMan bin assignment (Mercator4 v7, UniTato)
Identifier: 4.5.3
Parent bin: Amino acid metabolism > shikimate group amino acid biosynthesis
Child terms with annotated genes: 4 > 5 > 3 > 1 (4); 4 > 5 > 3 > 2 (2); Amino acid metabolism > shikimate group amino acid biosynthesis > tryptophan biosynthesis > phosphoribosyanthranilate isomerase (2); Amino acid metabolism > shikimate group amino acid biosynthesis > tryptophan biosynthesis > indole-3-glycerol phosphate synthase (1); Amino acid metabolism > shikimate group amino acid biosynthesis > tryptophan biosynthesis > tryptophan synthase heterodimer (3)

4 > 5 > 3 > 1 (4):
Soltu.DM.12G027510, Soltu.DM.06G003350, Soltu.DM.06G003200, Soltu.DM.06G003320

4 > 5 > 3 > 2 (2):
- Soltu.DM.06G026690
- Soltu.DM.12G016390

Amino acid metabolism > shikimate group amino acid biosynthesis > tryptophan biosynthesis > phosphoribosyanthranilate isomerase (2):
Soltu.DM.02G015920, Soltu.DM.06G009550

Amino acid metabolism > shikimate group amino acid biosynthesis > tryptophan biosynthesis > indole-3-glycerol phosphate synthase (1):
Soltu.DM.03G025300

Amino acid metabolism > shikimate group amino acid biosynthesis > tryptophan biosynthesis > tryptophan synthase heterodimer (3):
Soltu.DM.01G038030, Soltu.DM.07G025820, Soltu.DM.10G001550
